One subsystem of EMBL GEMs Lutibacter profundi LP1, a genome-scale metabolic model of Lutibacter profundi LP1: 4 reactions and 3 genes.
The model file names no subsystems; reactions are grouped by the subsystem or pathway that their identifiers have in BiGG, VMH, KEGG or MetaCyc, so a group may be only a fragment of its pathway.

reaction | equation | compartment | EC | gene rule | PMID
Deoxycytidine kinase | ATP + Deoxycytidine -> ADP + DCMP + H+ | cytosol | 2.7.1.145, 2.7.1.213, 2.7.1.74 | WP_068207569.1 | -
Deoxyinosine kinase | ATP + Deoxyinosine -> ADP + DIMP | cytosol | - | WP_068207610.1 | -
Phosphoribosylaminoimidazole synthetase | ATP + 2-(Formamido)-N1-(5-phospho-D-ribosyl)acetamidine -> ADP + 5-amino-1-(5-phospho-D-ribosyl)imidazole + H+ + Phosphate | cytosol | 6.3.3.1 | WP_068210725.1 | -
Uricase | 2 H2O + O2 + Urate -> Allantoin + CO2 + Hydrogen peroxide | cytosol | 1.7.3.3 | - | -

Subsystem: Nucleotides and nucleic acids